Pathway: Biosynthesis of various plant secondary metabolites - Bifidobacterium eulemuris
KEGG pathway beu00999
Organism: Bifidobacterium eulemuris (Prokaryotes > Bacteria > Actinomycetota > Bifidobacterium)
Derived from the reference map by orthology, which does not show that the pathway is active here.
Class: Metabolism > Biosynthesis of other secondary metabolites

## Reactions
- L-Methionine => S-Adenosyl-L-methionine. Orthophosphate + Diphosphate + S-Adenosyl-L-methionine <=> ATP + L-Methionine + H2O (R00177, EC 2.5.1.6). Catalysed by S-adenosylmethionine synthetase: BE0216_03565.
- cis-beta-D-Glucosyl-2-hydroxycinnamate => cis-2-Hydroxycinnamate. cis-beta-D-Glucosyl-2-hydroxycinnamate + H2O <=> cis-2-Hydroxycinnamate + D-Glucose (R04998, EC 3.2.1.21). Catalysed by beta-glucosidase: BE0216_00235, BE0216_01245, BE0216_06525, BE0216_06705, BE0216_07345, BE0216_07450, BE0216_07465, BE0216_07495, BE0216_07520, BE0216_07540, BE0216_07735, BE0216_07760, BE0216_07765, BE0216_07810, BE0216_10525, BE0216_10660, BE0216_10710, BE0216_10745; beta-glucosidase: BE0216_09875, BE0216_10665.
